Galactose metabolism in unclassified Selenomonadaceae (metagenomic species pangenome msp_1613)
Subsystem of Gut microbiome atlas model msp_1613, a genome-scale metabolic model of unclassified Selenomonadaceae (metagenomic species pangenome msp_1613). It holds 25 reactions.
The model file names no subsystems; reactions are grouped by the subsystem or pathway that their identifiers have in BiGG, VMH, KEGG or MetaCyc, so a group may be only a fragment of its pathway.

reaction | equation | compartment | EC | gene rule | PMID
UDPglucose 4-epimerase | UDP-glucose <=> UDP-galactose | cytosol | 5.1.3.2 | - | -
UDPglucose:alpha-D-galactose-1-phosphate uridylyltransferase | UDP-glucose + D-Galactose 1-phosphate <=> UDP-galactose + Glucose-1-phosphate | cytosol | 2.7.7.12 | - | -
Galactosylglycerol galactohydrolase | H2O + Galactosylglycerol => Glycerol + Galactose | cytosol | 3.2.1.22 | - | -
ATP:D-galactose 1-phosphotransferase | ATP + Galactose => ADP + D-Galactose 1-phosphate | cytosol | 2.7.1.6 | - | -
1-alpha-D-Galactosyl-myo-inositol galactohydrolase | H2O + Galactinol => Galactose + L-Inositol | cytosol | 3.2.1.22 | - | -
Epimelibiose galactohydrolase | H2O + Epimelibiose => Galactose + D-Mannose | cytosol | 3.2.1.22 | - | -
Melibiitol galactohydrolase | H2O + Melibiitol => Galactose + Sorbitol | cytosol | 3.2.1.22 | - | -
a-galactosidase (stachyose) | H2O + Stachyose => Galactose + Melitose | cytosol | 3.2.1.22 | - | -
Raffinose galactohydrolase | H2O + Melitose => Sucrose + Galactose | cytosol | 3.2.1.22 | - | -
alpha-D-Glucoside glucohydrolase | H2O + Sucrose => D-Glucose + D-Fructose | cytosol | 3.2.1.20, 3.2.1.26, 3.2.1.48 | - | -
Raffinose fructohydrolase | H2O + Melitose => D-Fructose + Melibiose | cytosol | 3.2.1.26 | - | -
alpha-D-Glucoside glucohydrolase | H2O + Melibiose => D-Glucose + Galactose | cytosol | 3.2.1.20, 3.2.1.22 | - | -
Stachyose fructohydrolase | H2O + Stachyose => D-Fructose + Manninotriose | cytosol | 3.2.1.26 | - | -
rxn03838 | H2O + Manninotriose => Galactose + Melibiose | cytosol | 3.2.1.22 | - | -
Protein-N(pai)-phosphohistidine:sugar N(pai)-phosphotransferase | H+ + LACT + Protein N-pros-phosphohistidine => Lactose-6-phosphate + Protein histidine | cytosol | 2.7.1.69 | - | -
Lactose 6-phosphate 6-phosphogalactohydrolase | H2O + Lactose-6-phosphate => beta-D-Glucose + 6-Phospho-D-galactose | cytosol | 3.2.1.85 | - | -
D-Galactose 6-phosphate ketol-isomerase | 6-Phospho-D-galactose <=> D-Tagatose 6-phosphate | cytosol | 5.3.1.26 | - | -
ATP:D-tagatose-6-phosphate 1-phosphotransferase | ATP + D-Tagatose 6-phosphate => ADP + D-Tagatose 1,6-biphosphate | cytosol | 2.7.1.11, 2.7.1.144, 2.7.1.145, 2.7.1.56 | - | -
D-Tagatose 1,6-bisphosphate triosephosphate lyase | D-Tagatose 1,6-biphosphate <=> Glycerone-phosphate + Glyceraldehyde3-phosphate | cytosol | 4.1.2.40 | - | -
ITP:D-Tagatose 6-phosphate 1-phosphotransferase | ITP + D-Tagatose 6-phosphate <=> IDP + D-Tagatose 1,6-biphosphate | cytosol | 2.7.1.11 | - | -
CTP:D-Tagatose 6-phosphate 1-phosphotransferase | CTP + D-Tagatose 6-phosphate => CDP + D-Tagatose 1,6-biphosphate | cytosol | 2.7.1.11 | - | -
UTP:D-Tagatose 6-phosphate 1-phosphotransferase | UTP + D-Tagatose 6-phosphate => UDP + D-Tagatose 1,6-biphosphate | cytosol | 2.7.1.11 | - | -
Protein-N(pai)-phosphohistidine:N-Acetyl-D-galactosamine | H+ + N-Acetyl-D-chondrosamine + Protein N-pros-phosphohistidine => N-Acetyl-D-galactosamine 6-phosphate + Protein histidine | cytosol | 2.7.1.69 | - | -
N-Acetyl-D-galactosamine 6-phosphate amidohydrolase | H2O + N-Acetyl-D-galactosamine 6-phosphate => Acetate + D-Galactosamine 6-phosphate | cytosol | 3.5.1.25 | - | -
Protein-N(pai)-phosphohistidine:D-Galactosamine | H+ + D-Chondrosamine + Protein N-pros-phosphohistidine => D-Galactosamine 6-phosphate + Protein histidine | cytosol | 2.7.1.69 | - | -